A KEGG organism pathway
Organism: Bufo bufo (common toad) (Eukaryotes > Animals > Amphibians > Anura)
Derived from the reference map by orthology, which does not show that the pathway is active here.

[Genes]
* IDE (121005991): insulin-degrading enzyme isoform X1 [K01408; EC 3.4.24.56]
* TNFRSF14 (120990583): tumor necrosis factor receptor superfamily member 14 [K05152]
* 120994439: nectin-3-like protein isoform X1 [K06081]
* NECTIN1 (120995710): nectin-1 [K06081]
* ITGA5 (120996129): integrin alpha-5 [K06484]
* ITGB3 (121003743): LOW QUALITY PROTEIN: integrin beta-3 [K06493]
* NECTIN2 (121002734): nectin-2 isoform X1 [K06531]
* IGF2R (120998701): cation-independent mannose-6-phosphate receptor isoform X1 [K06564]

Name of this pathway: Virion - Herpesvirus - Bufo bufo (common toad)
KEGG pathway bbuf03266
Class: Genetic Information Processing > Information processing in viruses
